Selenocysteinyl-tRNA(Sec) biosynthesis in Collinsella acetigenes

Class: Aminoacyl-tRNA biosynthesis. Proteins placed by automatic annotation (unreviewed entries).

Sub-pathway: L-seryl-tRNA(Sec) from L-serine and tRNA(Sec)
Step 1 of 1: serine--tRNA ligase (EC 6.1.1.11). Genes: serS (HF320_00935, A0A7X9YGZ4)
  tRNA(Ser) + L-serine + ATP = L-seryl-tRNA(Ser) + AMP + diphosphate + H(+) [RHEA:12292]
  tRNA(Sec) + L-serine + ATP = L-seryl-tRNA(Sec) + AMP + diphosphate + H(+) [RHEA:42580]
